Pathway: Carbon fixation in photosynthetic organisms - Acidianus hospitalis
KEGG pathway aho00710
Organism: Acidianus hospitalis (Prokaryotes > Archaea > Thermoproteota > Acidianus)
Derived from the reference map by orthology, which does not show that the pathway is active here.
Class: Metabolism > Energy metabolism

CAM (Crassulacean acid metabolism), dark (module M00168, complete in this genome):
(1) Phosphoenolpyruvate + CO2 => Oxaloacetate. Orthophosphate + Oxaloacetate <=> H2O + Phosphoenolpyruvate + CO2 (R00345, EC 4.1.1.31). Catalysed by phosphoenolpyruvate carboxylase: Ahos_2286.
(2) Oxaloacetate => (S)-Malate. (S)-Malate + NAD+ <=> Oxaloacetate + NADH + H+ (R00342, EC 1.1.1.37). Catalysed by malate dehydrogenase: Ahos_0311.

Further reactions:
  3-Phospho-D-glycerate => 3-Phospho-D-glyceroyl phosphate. ATP + 3-Phospho-D-glycerate <=> ADP + 3-Phospho-D-glyceroyl phosphate (R01512, EC 2.7.2.3). Catalysed by phosphoglycerate kinase: Ahos_1309.
  3-Phospho-D-glyceroyl phosphate => D-Glyceraldehyde 3-phosphate. D-Glyceraldehyde 3-phosphate + Orthophosphate + NAD+ <=> 3-Phospho-D-glyceroyl phosphate + NADH + H+ (R01061, EC 1.2.1.59). Catalysed by glyceraldehyde-3-phosphate dehydrogenase (NAD(P)+) (phosphorylating): Ahos_1308.
  3-Phospho-D-glyceroyl phosphate => D-Glyceraldehyde 3-phosphate. D-Glyceraldehyde 3-phosphate + Orthophosphate + NADP+ <=> 3-Phospho-D-glyceroyl phosphate + NADPH + H+ (R01063, EC 1.2.1.59). Catalysed by glyceraldehyde-3-phosphate dehydrogenase (NAD(P)+) (phosphorylating): Ahos_1308.
  D-Glyceraldehyde 3-phosphate <=> Glycerone phosphate (R01015, EC 5.3.1.1). Catalysed by triosephosphate isomerase (TIM): Ahos_0900.
  D-Glyceraldehyde 3-phosphate + Glycerone phosphate => D-Fructose 1,6-bisphosphate. D-Fructose 1,6-bisphosphate <=> Glycerone phosphate + D-Glyceraldehyde 3-phosphate (R01068, EC 4.1.2.13). Catalysed by fructose-bisphosphate aldolase, class I: Ahos_1076.
  D-Fructose 6-phosphate + D-Glyceraldehyde 3-phosphate <=> D-Erythrose 4-phosphate + D-Xylulose 5-phosphate (R01067, EC 2.2.1.1). Catalysed by transketolase: Ahos_1218, Ahos_1219.
  D-Erythrose 4-phosphate + Glycerone phosphate => Sedoheptulose 1,7-bisphosphate. Sedoheptulose 1,7-bisphosphate <=> Glycerone phosphate + D-Erythrose 4-phosphate (R01829, EC 4.1.2.13). Catalysed by fructose-bisphosphate aldolase, class I: Ahos_1076.
  Sedoheptulose 7-phosphate + D-Glyceraldehyde 3-phosphate <=> D-Ribose 5-phosphate + D-Xylulose 5-phosphate (R01641, EC 2.2.1.1). Catalysed by transketolase: Ahos_1218, Ahos_1219.
  D-Ribose 5-phosphate <=> D-Ribulose 5-phosphate (R01056, EC 5.3.1.6). Catalysed by ribose 5-phosphate isomerase A: Ahos_0789.

Modules complete in this genome:
  CAM (Crassulacean acid metabolism), dark (M00168)
